One carbon pool by folate - Halioglobus japonicus
KEGG pathway hja00670
Organism: Halioglobus japonicus (Prokaryotes > Bacteria > other Gammaproteobacteria > Halioglobus)
Genes are placed on KEGG's reference pathway by orthology. The organism may not use every step.
Class: Metabolism > Metabolism of cofactors and vitamins

C1-unit interconversion, prokaryotes (module M00140, partly present):
Step 1: Tetrahydrofolate <=> 5,10-Methylenetetrahydrofolate. 5,10-Methylenetetrahydrofolate + Glycine + H2O <=> Tetrahydrofolate + L-Serine (R00945, EC 2.1.2.1). Catalysed by glycine hydroxymethyltransferase: glyA (BST95_00090).
Step 2: 5,10-Methylenetetrahydrofolate <=> 5,10-Methenyltetrahydrofolate. 5,10-Methylenetetrahydrofolate + NADP+ <=> 5,10-Methenyltetrahydrofolate + NADPH (R01220, EC 1.5.1.5). Catalysed by methylenetetrahydrofolate dehydrogenase (NADP+) / methenyltetrahydrofolate cyclohydrolase: BST95_11205.
Step 3: 5,10-Methenyltetrahydrofolate <=> 10-Formyltetrahydrofolate. 5,10-Methenyltetrahydrofolate + H2O <=> 10-Formyltetrahydrofolate + H+ (R01655, EC 3.5.4.9). Catalysed by methylenetetrahydrofolate dehydrogenase (NADP+) / methenyltetrahydrofolate cyclohydrolase: BST95_11205.
Step 4: 10-Formyltetrahydrofolate <=> Tetrahydrofolate. Reaction R00943. No gene is listed for this step.

Further reactions:
* 5-Methyltetrahydrofolate <=> Tetrahydrofolate. 5-Methyltetrahydrofolate + L-Homocysteine <=> Tetrahydrofolate + L-Methionine (R00946, EC 2.1.1.13). Catalysed by 5-methyltetrahydrofolate--homocysteine methyltransferase: BST95_12385.
* Tetrahydrofolate <=> 5,10-Methylenetetrahydrofolate. [Protein]-S8-aminomethyldihydrolipoyllysine + Tetrahydrofolate <=> Dihydrolipoylprotein + 5,10-Methylenetetrahydrofolate + Ammonia (R04125, EC 2.1.2.10). Catalysed by glycine cleavage system T protein (aminomethyltransferase): gcvT (BST95_02160), BST95_10730, BST95_10775, BST95_16480.
* 5,10-Methylenetetrahydrofolate <=> Dihydrofolate. dUMP + 5,10-Methylenetetrahydrofolate <=> Dihydrofolate + dTMP (R02101, EC 2.1.1.45). Catalysed by thymidylate synthase: BST95_04070.
* Dihydrofolate <=> Tetrahydrofolate. Tetrahydrofolate + NAD+ <=> Dihydrofolate + NADH + H+ (R00936, EC 1.5.1.3). Catalysed by dihydrofolate reductase: BST95_04075, BST95_14270.
* Dihydrofolate <=> Tetrahydrofolate. Tetrahydrofolate + NADP+ <=> Dihydrofolate + NADPH + H+ (R00939, EC 1.5.1.3). Catalysed by dihydrofolate reductase: BST95_04075, BST95_14270.
* 5,10-Methylenetetrahydrofolate => 5-Methyltetrahydrofolate. 5-Methyltetrahydrofolate + NAD+ <=> 5,10-Methylenetetrahydrofolate + NADH + H+ (R07168, EC 1.5.1.54). Catalysed by methylenetetrahydrofolate reductase (NADH): BST95_03455.
* 5,10-Methenyltetrahydrofolate => Folinic acid. Folinic acid <=> 5,10-Methenyltetrahydrofolate + H2O (R02300, EC 2.1.2.10). Catalysed by glycine cleavage system T protein (aminomethyltransferase): gcvT, BST95_10730, BST95_10775, BST95_16480.
* Folinic acid => 5,10-Methenyltetrahydrofolate. ATP + Folinic acid + H+ <=> ADP + Orthophosphate + 5,10-Methenyltetrahydrofolate (R02301, EC 6.3.3.2). Catalysed by 5-formyltetrahydrofolate cyclo-ligase: BST95_03995.
* 5,10-Methenyltetrahydrofolate => Tetrahydrofolate. 5'-Phosphoribosylglycinamide + 5,10-Methenyltetrahydrofolate + H2O <=> 5'-Phosphoribosyl-N-formylglycinamide + Tetrahydrofolate (R04326, EC 2.1.2.2). Catalysed by phosphoribosylglycinamide formyltransferase 1: BST95_18120.
* 10-Formyltetrahydrofolate => Tetrahydrofolate. 10-Formyltetrahydrofolate + H2O <=> Formate + Tetrahydrofolate (R00944, EC 3.5.1.10). Catalysed by formyltetrahydrofolate deformylase: BST95_10745, BST95_16500.
* 10-Formyltetrahydrofolate => Tetrahydrofolate. L-Methionyl-tRNA + 10-Formyltetrahydrofolate <=> Tetrahydrofolate + N-Formylmethionyl-tRNA (R03940, EC 2.1.2.9). Catalysed by methionyl-tRNA formyltransferase: BST95_02795, BST95_15050.
* 10-Formyltetrahydrofolate <=> Tetrahydrofolate. 10-Formyltetrahydrofolate + 5'-Phosphoribosylglycinamide <=> Tetrahydrofolate + 5'-Phosphoribosyl-N-formylglycinamide (R04325, EC 2.1.2.2). Catalysed by phosphoribosylglycinamide formyltransferase 1: BST95_18120.
* 10-Formyltetrahydrofolate <=> Tetrahydrofolate. 10-Formyltetrahydrofolate + 1-(5'-Phosphoribosyl)-5-amino-4-imidazolecarboxamide <=> Tetrahydrofolate + 1-(5'-Phosphoribosyl)-5-formamido-4-imidazolecarboxamide (R04560, EC 2.1.2.3). Catalysed by phosphoribosylaminoimidazolecarboxamide formyltransferase / IMP cyclohydrolase: BST95_01095.
* Folate => Tetrahydrofolate. Tetrahydrofolate + 2 NAD+ <=> Folate + 2 NADH + 2 H+ (R00937, EC 1.5.1.3). Catalysed by dihydrofolate reductase: BST95_04075, BST95_14270.
* Folate => Tetrahydrofolate. Tetrahydrofolate + 2 NADP+ <=> Folate + 2 NADPH + 2 H+ (R00940, EC 1.5.1.3). Catalysed by dihydrofolate reductase: BST95_04075, BST95_14270.
* Folate <=> Dihydrofolate. Dihydrofolate + NAD+ <=> Folate + NADH + H+ (R02235, EC 1.5.1.3). Catalysed by dihydrofolate reductase: BST95_04075, BST95_14270.
* Folate <=> Dihydrofolate. Dihydrofolate + NADP+ <=> Folate + NADPH + H+ (R02236, EC 1.5.1.3). Catalysed by dihydrofolate reductase: BST95_04075, BST95_14270.

Modules complete in this genome:
* Tetrahydrofolate biosynthesis, GTP => THF (M00126)
* Glycine cleavage system (M00621)
